Fatty acid biosynthesis in Exophiala xenobiotica

Class: Lipid metabolism. Proteins placed by automatic annotation (unreviewed entries).

Member: very-long-chain (3R)-3-hydroxyacyl-CoA dehydratase (EC 4.2.1.134). Genes: PV05_00158 (A0A0D2C4T3)
  a very-long-chain (3R)-3-hydroxyacyl-CoA = a very-long-chain (2E)-enoyl-CoA + H2O [RHEA:45812]
Member: very-long-chain 3-oxoacyl-CoA reductase (EC 1.1.1.330). Genes: PV05_04272 (A0A0D2BSV6)
  a very-long-chain (3R)-3-hydroxyacyl-CoA + NADP(+) = a very-long-chain 3-oxoacyl-CoA + NADPH + H(+) [RHEA:48680]
